# Coenzyme metabolism > FMN/FAD biosynthesis > pyrimidine reductase (PyrR)

Organism: Allium sativum
Source: MapMan bin assignment (PLAZA 5.0)

Genes assigned to this bin (1):
- Asa8G04776

Identifier: 7.10.5
Parent bin: Coenzyme metabolism > FMN/FAD biosynthesis
